Isoleucine, leucine, valine biosynthesis in Pseudarthrobacter chlorophenolicus A6

Genome GCF_000022025.1 (Actinomycetota); 10 of 11 orthologous groups present.

- IlvA, Threonine deaminase (COG1171; EC 4.3.1.19): ACHL_RS06215 (WP_015936451.1, 412 aa), ACHL_RS17140 (WP_015938571.1, 309 aa)
  L-threonine = 2-oxobutanoate + NH4(+)
- IlvB, Acetolactate synthase large subunit (COG0028; EC 2.2.1.6): ACHL_RS03600 (WP_015935942.1, 582 aa), ACHL_RS04880 (WP_015936186.1, 563 aa), ACHL_RS05410 (WP_015936292.1, 551 aa), ACHL_RS05460 (WP_244266521.1, 184 aa), ACHL_RS11510 (WP_015937458.1, 635 aa)
  2 pyruvate + H(+) = (2S)-2-acetolactate + CO2
- IlvH, Acetolactate synthase small subunit (COG0440; EC 2.2.1.6): ACHL_RS11505 (WP_015937457.1, 170 aa)
  2 pyruvate + H(+) = (2S)-2-acetolactate + CO2
- IlvC, Ketol-acid reductoisomerase (COG0059; EC 1.1.1.86): ACHL_RS11500 (WP_015937456.1, 341 aa)
  (1) (2R)-2,3-dihydroxy-3-methylbutanoate + NADP(+) = (2S)-2-acetolactate + NADPH + H(+). (2) (2R,3R)-2,3-dihydroxy-3-methylpentanoate + NADP(+) = (S)-2-ethyl-2-hydroxy-3-oxobutanoate + NADPH + H(+)
- IlvD, Dihydroxyacid dehydratase (COG0129; EC 4.2.1.9): ACHL_RS00720 (WP_012630882.1, 586 aa), ACHL_RS11515 (WP_015937459.1, 572 aa), ACHL_RS16885 (WP_015938519.1, 619 aa)
  (2R)-2,3-dihydroxy-3-methylbutanoate = 3-methyl-2-oxobutanoate + H2O
- LeuA, Isopropylmalate synthase (COG0119; EC 2.3.3.13): ACHL_RS00960 (WP_012630930.1, 326 aa), ACHL_RS09890 (WP_015937156.1, 579 aa)
  3-methyl-2-oxobutanoate + acetyl-CoA + H2O = (2S)-2-isopropylmalate + CoA + H(+)
- LeuC, 3-isopropylmalate dehydratase large subunit (COG0065; EC 4.2.1.33): ACHL_RS11385 (WP_015937436.1, 484 aa)
  (2R,3S)-3-isopropylmalate = (2S)-2-isopropylmalate
- LeuD, 3-isopropylmalate dehydratase small subunit (COG0066; EC 4.2.1.33): ACHL_RS11380 (WP_015937435.1, 200 aa)
  (2R,3S)-3-isopropylmalate = (2S)-2-isopropylmalate
- IlvE, Branched-chain amino acid aminotransferase (COG0115; EC 2.6.1.42): ACHL_RS11450 (WP_015937446.1, 370 aa), ACHL_RS18225 (WP_015938787.1, 309 aa)
  L-leucine + 2-oxoglutarate = 4-methyl-2-oxopentanoate + L-glutamate
- AspB, Alanine aminotransferase (COG0436; EC 2.6.1.2): ACHL_RS00450 (WP_012630827.1, 399 aa), ACHL_RS02275 (WP_015935686.1, 402 aa), ACHL_RS07205 (WP_015936644.1, 391 aa), ACHL_RS11325 (WP_015937424.1, 409 aa), ACHL_RS12790 (WP_015937708.1, 379 aa), ACHL_RS12895 (WP_015937728.1, 406 aa), ACHL_RS13685 (WP_015937870.1, 405 aa), ACHL_RS14310 (WP_015937993.1, 404 aa), ACHL_RS19370 (WP_015939008.1, 408 aa)
  L-alanine + 2-oxoglutarate = pyruvate + L-glutamate
Not found in this genome: TyrB (COG1448)
